One subsystem of AGORA2 Microbacterium paraoxydans 77MFTsu3 2, a genome-scale metabolic model of Microbacterium paraoxydans 77MFTsu3 2, version 2.01: 9 reactions and 11 genes.
Reactions are grouped by the subsystem they have in other AGORA2 strains.

reaction | equation | compartment | EC | gene rule | PMID
Ferrochelatase, Cytosol | Fe2+ + Protoporphyrin -> 2 H+ + Protoheme | cytoplasm | - | g.29982.CDS.2417 | -
Heme O synthase | Farnesyl diphosphate + H2O + Protoheme -> Heme O + Diphosphate | cytoplasm | 2.5.1.- | g.29982.CDS.1387 | -
glutamate-1-semialdehyde aminotransferase | L-Glutamate 1-semialdehyde <-> 5-Amino-4-oxopentanoate | cytoplasm | 5.4.3.8 | g.29982.CDS.2875 or g.29982.CDS.3057 | -
Porphobilinogen Synthase | 2 5-Amino-4-oxopentanoate -> 2 H2O + H+ + Porphobilinogen | cytoplasm | 4.2.1.24 | g.29982.CDS.2489 | -
Hydroxymethylbilane Synthase | H2O + 4 Porphobilinogen -> Hydroxymethylbilane + 4 Ammonium | cytoplasm | 2.5.1.61, 4.3.1.8 | g.29982.CDS.2248 | -
Uroporphyrinogen-Iii Synthase | Hydroxymethylbilane -> H2O + Uroporphyrinogen III | cytoplasm | 4.2.1.75 | g.29982.CDS.2016 or g.29982.CDS.2627 or g.29982.CDS.1162 | -
Uroporphyrinogen Decarboxylase (Uroporphyrinogen Iii) | 4 H+ + Uroporphyrinogen III -> 4 CO2 + Coproporphyrinogen III | cytoplasm | 4.1.1.37 | g.29982.CDS.2545 | -
Coproporphyrinogen Oxidase (O2 Required) | Coproporphyrinogen III + 2 H+ + O2 -> 2 CO2 + 2 H2O + Protoporphyrinogen IX | cytoplasm | 1.3.3.3 | g.29982.CDS.1809 | -
uroporphyrinogen decarboxylase (uroporphyrinogen I) | UroporphyrinogenI + 4 H+ -> 4 CO2 + Coproporphyrinogen I | cytoplasm | 4.1.1.37 | g.29982.CDS.2545 | -

Subsystem: Heme synthesis